A KEGG organism pathway
Organism: Agarivorans sediminis (Prokaryotes > Bacteria > other Gammaproteobacteria > Agarivorans)
The steps and any description are KEGG's general ones. This genome's genes are matched to them by orthology.

## Reaction sequence 1
1) Phosphatidate => CDP-diacylglycerol. CTP + Phosphatidate <=> Diphosphate + CDP-diacylglycerol (R01799, EC 2.7.7.41). Catalysed by phosphatidate cytidylyltransferase: M0C34_12935.
2) CDP-diacylglycerol => Phosphatidylserine. CDP-diacylglycerol + L-Serine <=> CMP + Phosphatidylserine (R01800, EC 2.7.8.8). Catalysed by CDP-diacylglycerol---serine O-phosphatidyltransferase: pssA (M0C34_00150); CDP-diacylglycerol---serine O-phosphatidyltransferase: pssA (M0C34_16125).
3) Phosphatidylserine => Phosphatidylethanolamine. Phosphatidylserine <=> Phosphatidylethanolamine + CO2 (R02055, EC 4.1.1.65). Catalysed by phosphatidylserine decarboxylase: asd (M0C34_17790).

## Further reactions
* Phosphatidylcholine => Choline phosphate + 1,2-Diacyl-sn-glycerol. Phosphatidylcholine + H2O <=> 1,2-Diacyl-sn-glycerol + Choline phosphate (R01312, EC 3.1.4.3). Catalysed by phospholipase C: M0C34_08785.
* Phosphatidylcholine => 1-Acyl-sn-glycero-3-phosphocholine. Phosphatidylcholine + H2O <=> 1-Acyl-sn-glycero-3-phosphocholine + Fatty acid (R01315, EC 3.1.1.4). Catalysed by phospholipase A1/A2: M0C34_09045.
* Phosphatidylcholine => 2-Acyl-sn-glycero-3-phosphocholine. Phosphatidylcholine + H2O <=> 2-Acyl-sn-glycero-3-phosphocholine + Fatty acid (R01316, EC 3.1.1.32). Catalysed by phospholipase A1/A2: M0C34_09045.
* sn-Glycero-3-phosphocholine => sn-Glycerol 3-phosphate + Choline. sn-Glycero-3-phosphocholine + H2O <=> Choline + sn-Glycerol 3-phosphate (R01030, EC 3.1.4.46). Catalysed by glycerophosphoryl diester phosphodiesterase: M0C34_10440, M0C34_15475.
* sn-Glycerol 3-phosphate <=> Glycerone phosphate. sn-Glycerol 3-phosphate + NAD+ <=> Glycerone phosphate + NADH + H+ (R00842, EC 1.1.1.94). Catalysed by glycerol-3-phosphate dehydrogenase (NAD(P)+): gpsA (M0C34_02090).
* 1-Acyl-sn-glycerol 3-phosphate => Phosphatidate. Phosphatidate + CoA <=> 1-Acyl-sn-glycerol 3-phosphate + Acyl-CoA (R02241, EC 2.3.1.51). Catalysed by 1-acyl-sn-glycerol-3-phosphate acyltransferase: M0C34_03720.
* sn-Glycerol 3-phosphate <=> Glycerone phosphate. sn-Glycerol 3-phosphate + NADP+ <=> Glycerone phosphate + NADPH + H+ (R00844, EC 1.1.1.94). Catalysed by glycerol-3-phosphate dehydrogenase (NAD(P)+): gpsA.
* sn-Glycerol 3-phosphate <=> Glycerone phosphate. sn-Glycerol 3-phosphate + FAD <=> Glycerone phosphate + FADH2 (R00848, EC 1.1.5.3). Catalysed by glycerol-3-phosphate dehydrogenase: glpD (M0C34_01300).
* sn-Glycerol 3-phosphate => 1-Acyl-sn-glycerol 3-phosphate. sn-Glycerol 3-phosphate + Acyl-CoA <=> 1-Acyl-sn-glycerol 3-phosphate + CoA (R00851, EC 2.3.1.15). Catalysed by glycerol-3-phosphate O-acyltransferase: plsB (M0C34_18655).
* sn-Glycerol 3-phosphate => CDP-glycerol. CTP + sn-Glycerol 3-phosphate <=> Diphosphate + CDP-glycerol (R00856, EC 2.7.7.39). Catalysed by glycerol-3-phosphate cytidylyltransferase: M0C34_20395.
* sn-Glycerol 3-phosphate => 1-Acyl-sn-glycerol 3-phosphate. Acyl phosphate + sn-Glycerol 3-phosphate <=> 1-Acyl-sn-glycerol 3-phosphate + Orthophosphate (R12241, EC 2.3.1.275). Catalysed by acyl phosphate:glycerol-3-phosphate acyltransferase: plsY (M0C34_03595).
* Phosphatidylserine => 2-Acyl-sn-glycero-3-phosphoserine. Phosphatidylserine + H2O <=> 2-Acyl-sn-glycero-3-phosphoserine + Fatty acid (R04034, EC 3.1.1.32). Catalysed by phospholipase A1/A2: M0C34_09045.
* Phosphatidylethanolamine => Ethanolamine phosphate + 1,2-Diacyl-sn-glycerol. Phosphatidylethanolamine + H2O <=> 1,2-Diacyl-sn-glycerol + Ethanolamine phosphate (R02052, EC 3.1.4.3). Catalysed by phospholipase C: M0C34_08785.
* Ethanolamine <=> Acetaldehyde. Ethanolamine <=> Acetaldehyde + Ammonia (R00749, EC 4.3.1.7). Catalysed by ethanolamine ammonia-lyase large subunit: M0C34_04205, M0C34_16845; ethanolamine ammonia-lyase small subunit: eutC (M0C34_04200), eutC (M0C34_16840).
* Phosphatidylethanolamine => 1-Acyl-sn-glycero-3-phosphoethanolamine. Phosphatidylethanolamine + H2O <=> 1-Acyl-sn-glycero-3-phosphoethanolamine + Fatty acid (R02053, EC 3.1.1.4). Catalysed by phospholipase A1/A2: M0C34_09045.
* sn-Glycero-3-phosphoethanolamine => Ethanolamine + sn-Glycerol 3-phosphate. sn-Glycero-3-phosphoethanolamine + H2O <=> Ethanolamine + sn-Glycerol 3-phosphate (R01470, EC 3.1.4.46). Catalysed by glycerophosphoryl diester phosphodiesterase: M0C34_10440, M0C34_15475.
* Phosphatidylethanolamine => 2-Acyl-sn-glycero-3-phosphoethanolamine. Phosphatidylethanolamine + H2O <=> 2-Acyl-sn-glycero-3-phosphoethanolamine + Fatty acid (R02054, EC 3.1.1.32). Catalysed by phospholipase A1/A2: M0C34_09045.
* CDP-diacylglycerol => Phosphatidylglycerophosphate. CDP-diacylglycerol + sn-Glycerol 3-phosphate <=> CMP + Phosphatidylglycerophosphate (R01801, EC 2.7.8.5). Catalysed by CDP-diacylglycerol---glycerol-3-phosphate 3-phosphatidyltransferase: pgsA (M0C34_08550).
* Phosphatidylglycerophosphate => Phosphatidylglycerol. Phosphatidylglycerophosphate + H2O <=> Phosphatidylglycerol + Orthophosphate (R02029, EC 3.1.3.27). Catalysed by phosphatidylglycerophosphatase A: M0C34_15140.
* Phosphatidylglycerol => 1,2-Diacyl-sn-glycerol + 1,2-Diacyl-sn-glycerol. Phosphatidylglycerol + H2O <=> 1,2-Diacyl-sn-glycerol + sn-Glycerol 3-phosphate (R02027, EC 3.1.4.3). Catalysed by phospholipase C: M0C34_08785.
* Phosphatidylglycerol => Cardiolipin. 2 Phosphatidylglycerol <=> Cardiolipin + Glycerol (R07390, EC 2.7.8.-). Catalysed by cardiolipin synthase A/B: cls (M0C34_01180).
* Phosphatidylglycerol => Cardiolipin. Phosphatidylglycerol + Phosphatidylethanolamine <=> Cardiolipin + Ethanolamine (R11062, EC 2.7.8.-). Catalysed by cardiolipin synthase C: M0C34_10825, M0C34_16055.

## Other genes on the map
* M0C34_01045: alpha/beta fold hydrolase [K01048; EC 3.1.1.5]

The pathway described above: Glycerophospholipid metabolism - Agarivorans sediminis
KEGG pathway agz00564
Class: Metabolism > Lipid metabolism

## Modules complete in this genome
* Phosphatidylethanolamine (PE) biosynthesis, PA => PS => PE (M00093)
